Chromatin organisation > nucleosome remodeling > SWI/SNF chromatin remodeling complexes > BAF-type modules
Oryza sativa ssp. indica, MapMan bin assignment (PLAZA 5.0)

Identifier: 12.4.1.2
Parent bin: Chromatin organisation > nucleosome remodeling > SWI/SNF chromatin remodeling complexes
Child terms with annotated genes: Chromatin organisation > nucleosome remodeling > SWI/SNF chromatin remodeling complexes > BAF-type modules > component AN3/GIF (1); Chromatin organisation > nucleosome remodeling > SWI/SNF chromatin remodeling complexes > BAF-type modules > component BRD (2); Chromatin organisation > nucleosome remodeling > SWI/SNF chromatin remodeling complexes > BAF-type modules > component BCL7B (1); Chromatin organisation > nucleosome remodeling > SWI/SNF chromatin remodeling complexes > BAF-type modules > component GLTSCR (2)

Chromatin organisation > nucleosome remodeling > SWI/SNF chromatin remodeling complexes > BAF-type modules > component AN3/GIF (1):
OsR498G0306998000.01

Chromatin organisation > nucleosome remodeling > SWI/SNF chromatin remodeling complexes > BAF-type modules > component BRD (2):
OsR498G0714412700.01, OsR498G0917917800.01

Chromatin organisation > nucleosome remodeling > SWI/SNF chromatin remodeling complexes > BAF-type modules > component BCL7B (1):
OsR498G0916928900.01

Chromatin organisation > nucleosome remodeling > SWI/SNF chromatin remodeling complexes > BAF-type modules > component GLTSCR (2):
- OsR498G0408442900.01
- OsR498G1221568200.01
